Organism: Flavobacterium suncheonense GH29-5 = DSM 17707. Proteins placed by automatic annotation (unreviewed entries).

Sub-pathway: malonyl-CoA from acetyl-CoA
Step 1 of 1: biotin carboxylase (EC 6.3.4.14). Genes: Q764_02165 (A0A0A2MFY5)
  N(6)-biotinyl-L-lysyl-[protein] + hydrogencarbonate + ATP = N(6)-carboxybiotinyl-L-lysyl-[protein] + ADP + phosphate + H(+) [RHEA:13501]
Step 1 of 1: acetyl-CoA carboxytransferase (EC 2.1.3.15). Genes: accA (Q764_06680, A0A0A2MCV2), accD (Q764_11915, A0A0A2MJ34)
  N(6)-carboxybiotinyl-L-lysyl-[protein] + acetyl-CoA = N(6)-biotinyl-L-lysyl-[protein] + malonyl-CoA [RHEA:54728]

Not placed at a step:
Other members. Genes: Q764_03625 (A0A0A2MD45)

Pathway: malonyl-CoA biosynthesis (lipid metabolism) in Flavobacterium suncheonense GH29-5 = DSM 17707.
